Ubiquinone biosynthesis in Pyruvatibacter mobilis

Class: Cofactor biosynthesis. Proteins placed by automatic annotation (unreviewed entries).

Member: 4-hydroxybenzoate polyprenyltransferase (EC 2.5.1.39). Genes: ubiA (GTQ45_11030, A0A845QDG6)
  all-trans-octaprenyl diphosphate + 4-hydroxybenzoate = 4-hydroxy-3-(all-trans-octaprenyl)benzoate + diphosphate [RHEA:27782]
Member: 2-methoxy-6-polyprenyl-1,4-benzoquinol methylase (EC 2.1.1.201); demethylmenaquinone methyltransferase (EC 2.1.1.163). Genes: ubiE (GTQ45_04755, A0A845Q8P9)
  a 2-methoxy-6-(all-trans-polyprenyl)benzene-1,4-diol + S-adenosyl-L-methionine = a 5-methoxy-2-methyl-3-(all-trans-polyprenyl)benzene-1,4-diol + S-adenosyl-L-homocysteine + H(+) [RHEA:28286]
  a 2-demethylmenaquinol + S-adenosyl-L-methionine = a menaquinol + S-adenosyl-L-homocysteine + H(+) [RHEA:42640]
Member: 3-demethylubiquinol 3-O-methyltransferase (EC 2.1.1.64); 2-polyprenyl-6-hydroxyphenol methylase (EC 2.1.1.222). Genes: ubiG (GTQ45_02515, A0A845Q7K0)
  a 3-demethylubiquinol + S-adenosyl-L-methionine = a ubiquinol + S-adenosyl-L-homocysteine + H(+) [RHEA:44380]
  a 3-(all-trans-polyprenyl)benzene-1,2-diol + S-adenosyl-L-methionine = a 2-methoxy-6-(all-trans-polyprenyl)phenol + S-adenosyl-L-homocysteine + H(+) [RHEA:31411]
Member: 3-demethoxyubiquinol 3-hydroxylase (EC 1.14.99.60). Genes: coq7 (GTQ45_01840, A0A845Q7A8)
  a 5-methoxy-2-methyl-3-(all-trans-polyprenyl)benzene-1,4-diol + AH2 + O2 = a 3-demethylubiquinol + A + H2O [RHEA:50908]
Other members. Genes: ubiB (GTQ45_04760, A0A845QA28), GTQ45_05495 (A0A845QAT6)
